Organism: Buchnera aphidicola APS Acyrthosiphon pisum, genome GCF_000009605.1 (Gammaproteobacteria); 9 of 18 orthologous groups of one pathway present.

- Pgi, Glucose-6-phosphate isomerase (COG0166; EC 5.3.1.9): BU_RS02975 (WP_010896169.1, 549 aa)
- PfkA, 6-phosphofructokinase, ATP- or PPi-dependent (COG0205; EC 2.7.1.11;EC 2.7.1.90): BU_RS01615 (WP_009874258.1, 320 aa)
- Fba, Fructose bisphosphate aldolase, class II (COG0191; EC 4.1.2.13): BU_RS02355 (WP_009874405.1, 358 aa)
- TpiA, Triosephosphate isomerase (COG0149; EC 5.3.1.1): BU_RS01625 (WP_009874260.1, 255 aa)
- GapA, Glyceraldehyde-3-phosphate dehydrogenase (COG0057; EC 1.2.1.12): BU_RS01580 (WP_009874251.1, 332 aa)
- Pgk, 3-phosphoglycerate kinase (COG0126; EC 2.7.2.3): BU_RS02350 (WP_010896123.1, 390 aa)
- GpmA, Phosphoglycerate mutase, BPG-dependent (COG0588; EC 5.4.2.11): BU_RS01610 (WP_010896059.1, 231 aa)
- Eno, Enolase (COG0148; EC 4.2.1.11): BU_RS02185 (WP_010896105.1, 434 aa)
- PykF, Pyruvate kinase (COG0469; EC 2.7.1.40): BU_RS01690 (WP_010896064.1, 480 aa)
Not found in this genome: Glk (COG0837), Hxk (COG5026), OxdD (COG2140), RbsK (COG0524), Pfk2 (COG4809), Fba1 (COG3588), FbaB (COG1830), GpmI (COG0696), ApgM (COG3635)

Pathway or system: Glycolysis.
